Sec pathway in Lachnoanaerobaculum umeaense DSM 23576

Genome GCF_003589745.1 (Clostridia); 6 of 9 orthologous groups present.

- SecA, Preprotein translocase subunit SecA (COG0653): D4A81_RS12610 (WP_111525126.1, 858 aa)
- SecE, Preprotein translocase subunit SecE (COG0690): D4A81_RS04450 (WP_111525684.1, 65 aa)
- SecY, Preprotein translocase subunit SecY (COG0201): D4A81_RS03490 (WP_111525423.1, 438 aa)
- Srp, Signal recognition particle GTPase Srp/Ffh (COG0541): D4A81_RS06080 (WP_111525940.1, 451 aa)
- FtsY, Signal recognition particle GTPase FtsY (COG0552): D4A81_RS08075 (WP_111524375.1, 309 aa)
- YidC, Membrane protein insertase Oxa1/YidC/SpoIIIJ (COG0706): D4A81_RS00315 (WP_111525569.1, 418 aa)
Not found in this genome: SecB (COG1952), SecG (COG1314), Oxa1 (COG1422)
